One subsystem of 16bestgem Pythium ultimum, a genome-scale metabolic model of Globisporangium ultimum: 3 reactions and 40 genes.

reaction | equation | compartment | EC | gene rule | PMID
L-phenylalanine:pyruvate aminotransferase | L-phenylalanine + pyruvate <-> 3-phenyl-2-oxopropanoate + L-alanine | cytosol | - | (PYU1_T003079) or (PYU1_T007052) | -
L-Phenylalanine:2-oxoglutarate aminotransferase | L-phenylalanine + 2-oxoglutarate <-> 3-phenyl-2-oxopropanoate + L-glutamate | cytosol | - | (PYU1_T013734) or (PYU1_T004751) or (PYU1_T007127) | -
Phenylethylalcohol:NAD+ oxidoreductase | 2-phenylethanol + NAD+ <-> H+ + phenylacetaldehyde + NADH | cytosol | - | (PYU1_T008596 and PYU1_T008598 and PYU1_T008597) or (PYU1_T001973) or (PYU1_T006384 and PYU1_T006380 and PYU1_T006530 and PYU1_T007637 and PYU1_T004307 and PYU1_T007546 and PYU1_T006386 and PYU1_T005876 and PYU1_T007548 and PYU1_T006388 and PYU1_T006453 and PYU1_T007547 and PYU1_T006379 and PYU1_T015272 and PYU1_T006434 and PYU1_T006387 and PYU1_T007636 and PYU1_T006528 and PYU1_T007549 and PYU1_T006433) or (PYU1_T004307) or (PYU1_T000198) or (PYU1_T004612) or (PYU1_T005517) or (PYU1_T006384 and PYU1_T006380 and PYU1_T006530 and PYU1_T007637 and PYU1_T007546 and PYU1_T006386 and PYU1_T005876 and PYU1_T007548 and PYU1_T006388 and PYU1_T006453 and PYU1_T007547 and PYU1_T006379 and PYU1_T015272 and PYU1_T006434 and PYU1_T006387 and PYU1_T007636 and PYU1_T006528 and PYU1_T007549 and PYU1_T006433) or (PYU1_T000002 and PYU1_T000006) or (PYU1_T013196 and PYU1_T013242 and PYU1_T013241 and PYU1_T014977 and PYU1_T014989 and PYU1_T007328) | -

Subsystem: L-phenylalanine degradation III